# Pathways in cancer - Rhinopithecus roxellana (golden snub-nosed monkey) (part 1 of 2)
KEGG pathway rro05200
Organism: Rhinopithecus roxellana (golden snub-nosed monkey) (Eukaryotes > Animals > Mammals > Primates)
Genes are placed on KEGG's reference pathway by orthology. The organism may not use every step.
Class: Human Diseases > Cancer: overview

Interactions and regulation (reference wiring, genes placed by orthology)
- Key: -> activation, -| inhibition, => induced expression, =| repressed expression, --- binding, -+- dissociation, ..> indirect effect, -/- lost interaction, ... state change.
- Testosterone -> AR
- Dihydrotestosterone -> AR
- the complex of AR + HSP90AA1 group (HSP90AA1, HSP90AB1, HSP90B1, 104682584 [HSP90A], 104667809 [HSP90B]) -> AR
- Progesterone/Flutamide/Estradiol-17beta -> AR
- Cholesterol --- SHH
- SHH -| PTCH1
- PTCH1 -| SMO
- SMO -> SUFU
- SUFU -/- GLI1/GLI2/GLI3
- GLI1/GLI2/GLI3 => BMP2/BMP4; GLI1; WNT1 group (WNT1, WNT2B, WNT2, WNT3A, WNT3, WNT4, WNT5B, WNT5A, WNT6, WNT7B, WNT7A, WNT8B, WNT8A, WNT9A, WNT9B, WNT10A, WNT10B, WNT11, WNT16); HHIP; PTCH1/PTCH2
- JAG1/JAG2 -> NOTCH1 group (NOTCH1, NOTCH2, NOTCH3, NOTCH4)
- NOTCH1 group => ERBB2; HES1/HES5; HEYL/HEY2/HEY1; FLT4
- DLL4/DLL1/DLL3 -> NOTCH1 group
- Fumarate -| EGLN1/EGLN2/EGLN3
- EGLN1/EGLN2/EGLN3 -/- HIF1A/EPAS1
- HIF1A/EPAS1 => SLC2A1; VEGFA group (VEGFA, VEGFB, PGF, VEGFD, VEGFC); PDGFB; TGFB1/TGFB2/TGFB3; TGFA
- HIF1A/EPAS1 --- ARNT/ARNT2; CREBBP/EP300
- the complex of ELOB/104674456 [ELOB] + ELOC/104682283 [ELOC] + VHL + CUL2/104675552 [CUL2] + RBX1 -/- HIF1A/EPAS1
- Acrolein -| KEAP1
- KEAP1 -| NFE2L2
- NFE2L2 => HMOX1/115895303 [HMOX1]; NQO1; MGST2 group (MGST2, GSTM4, GSTO1, GSTO2, GSTA4, MGST3, MGST1, GSTM5, GSTM3, GSTP1, 104656061 [GST], 104656071 [GST], 104662429 [GST], 104662944 [GST], 104662954 [GST], 104662965 [GST], 104667407 [GST], 104667408 [GST], 104667412 [GST], 104667423 [GST], 104668124 [GST], 104675852 [GST], 104680184 [GSTP], 104682897 [GSTP]); TXNRD1/TXNRD3/TXNRD2
- 4-Hydroxynonenal -| KEAP1
- Superoxide -| KEAP1
- Hydrogen peroxide -| KEAP1
- Hydroperoxyl radical -| KEAP1
- Hydroxyl radical -| KEAP1
- FASLG -> FAS
- FAS -> FADD
- FADD -> CASP8
- CASP8 -> BID
- BID ..> 104661761 [CYC] group (104661761 [CYC], 104672188 [CYC], 104679886 [CYC], 104681924 [CYC], 115893266 [CYC], 115893541 [CYC], 115894533 [CYC], 115898126 [CYC], 115899152 [CYC])
- 104661761 [CYC] group -> CASP9
- 104661761 [CYC] group --- APAF1
- CASP9 -> CASP3/CASP7/104666783 [CASP3]
- TGFB1/TGFB2/TGFB3 -> the complex of TGFBR1 + TGFBR2
- the complex of TGFBR1 + TGFBR2 -/- SMAD2/SMAD3
- SMAD2/SMAD3 --- SMAD4
- CASP3/104666783 [CASP3] -> DCC
- DCC -/- the complex of CASP9 + APPL1
- the complex of CASP9 + APPL1 -/- CASP3/104666783 [CASP3]
- AR => 104667244 [KLK3]
- KIF7 --- SUFU
- Nitric oxide -| KEAP1
- BCL2L1 -| BAX; BAK1
- BAK1 -> 104661761 [CYC] group
- BAX -> 104661761 [CYC] group
- PMAIP1 -| BCL2
- BCL2 -| BAX
- BAD -| BCL2
- BBC3 -| BCL2
- BCL2L11 -| BCL2
- MECOM -> the complex of CTBP2/CTBP1 + HDAC1/HDAC2/104677352 [HDAC1_2]
- WNT1 group -> the complex of FZD1 group (FZD1, FZD7, FZD2, FZD3, FZD4, FZD5, FZD8, FZD6, FZD10, FZD9) + LRP5/LRP6
- the complex of FZD1 group + LRP5/LRP6 -> DVL3/DVL2/DVL1
- DVL3/DVL2/DVL1 -| GSK3B
- GSK3B -/- CTNNB1
- CTNNB1 -> TCF7 group (TCF7, TCF7L1, TCF7L2, LEF1)
- TCF7 group => BIRC5; MYC; CCND1
- F2 -> F2R group (F2R, F2RL3, LPAR1, LPAR2, LPAR3, LPAR4, LPAR5, LPAR6, AGTR1); CXCR4
- AGT -> F2R group; CXCR4
- FRAT1/FRAT2 --- DVL3/DVL2/DVL1
- RUNX1/MECOM -> the complex of CTBP2/CTBP1 + HDAC1/HDAC2/104677352 [HDAC1_2]
- Prostaglandin E2 -> PTGER2 group (PTGER2, PTGER3, PTGER4, 104661043 [PTGER1], 115899072 [PTGER1])
- CXCL12 -> CXCR4
- 1-Acyl-sn-glycerol 3-phosphate -> F2R group; CXCR4
- CDKN2A -/- MDM2
- MDM2 -| TP53
- TP53 -/- CDKN1A; GADD45G/GADD45A/GADD45B; BAK1; POLK; BAX; DDB2
- CDKN1A -| the complex of CCND1/CCND2/CCND3 + CDK4/CDK6
- the complex of CCND1/CCND2/CCND3 + CDK4/CDK6 phosphorylates RB1
- RB1 -+- E2F1/E2F2/E2F3
- COL4A6 group (COL4A6, COL4A5, COL4A3, COL4A4, COL4A1, COL4A2, LAMA2, LAMA1, LAMA5, LAMA4, LAMB1, LAMB2, LAMB3, LAMB4, LAMC1, LAMC2, LAMC3, FN1, 104678039 [LAMA3_5]) -> the complex of ITGB1 + ITGA2 group (ITGA2, ITGA2B, ITGA3, ITGA6, ITGAV)
- the complex of ITGB1 + ITGA2 group -> PTK2
- PTK2 -> PIK3CD group (PIK3CD, PIK3CB, PIK3CA, PIK3R3, PIK3R1, PIK3R2)
- PIK3CD group -> Phosphatidylinositol-3,4,5-trisphosphate
- Phosphatidylinositol-3,4,5-trisphosphate -> AKT3 group (AKT3, AKT1, AKT2, 115893905 [AKT])
- AKT3 group -| GSK3B; CASP9; BAD; FOXO1; CDKN1B; CDKN1A (phosphorylation)
- AKT3 group -> CHUK/IKBKB/IKBKG; MTOR; MDM2 (phosphorylation)
- CHUK/IKBKB/IKBKG phosphorylates NFKBIA
- NFKBIA -+- NFKB1/NFKB2/RELA
- NFKB1/NFKB2/RELA => PTGS2; NOS2; BCL2; BIRC3 group (BIRC3, BIRC2, XIAP, BIRC7); BCL2L1; TRAF1 group (TRAF1, TRAF2, TRAF3, TRAF4, TRAF5, TRAF6); CCND1
- MTOR -> RPS6KB1/RPS6KB2 (phosphorylation)
- BAD -| BCL2L1
- F2 -> BDKRB2/EDNRA/EDNRB
- BDKRB2/EDNRA/EDNRB -> GNAQ/GNA11
- GNAQ/GNA11 -> PLCB4 group (PLCB4, PLCB2, PLCB1, PLCB3)
- PLCB4 group -> D-myo-Inositol 1,4,5-trisphosphate; Diacylglycerol; Calcium cation
- Calcium cation -> RASGRP1 group (RASGRP1, RASGRP2, RASGRP3, RASGRP4)
- RASGRP1 group -> KRAS/HRAS/NRAS
- KRAS/HRAS/NRAS -> ARAF/BRAF/RAF1; PIK3CD group; RASSF1; RALGDS/104674726 [RALGDS]
- ARAF/BRAF/RAF1 -> MAP2K1/MAP2K2 (phosphorylation)
- MAP2K1/MAP2K2 -> MAPK1/MAPK3 (phosphorylation)
- MAPK1/MAPK3 -> JUN; FOS; MYC; ETS1; RPS6KA5 (phosphorylation)
- MYC => VEGFA group; CXCL8; MMP1/MMP2; CCND1; CDK4
- FOS => VEGFA group; CXCL8; MMP1/MMP2; CCND1; CDK4
- JUN => VEGFA group; CXCL8; MMP1/MMP2; CCND1; CDK4
- RPS6KA5 => MYC
- ETS1 => VEGFA group; MMP1/MMP2; CXCL8; CCND1; CDK4
- RASSF1 -/- STK4; CCND1
- RALGDS/104674726 [RALGDS] -> RALA/RALB; RAC1 group (RAC1, RAC2, RAC3, RHOA)
- RAC1 group ..> MAPK10/MAPK9/MAPK8
- RALA/RALB -> RALBP1; PLD2/PLD1
- PLD2/PLD1 -> Phosphatidate
- RALBP1 -| CDC42 group (CDC42, RAC1, RAC2, RAC3)
- Diacylglycerol -> PRKCA/PRKCB/PRKCG; RASGRP1 group
- KNG1 -> BDKRB2/EDNRA/EDNRB
- EDN1 -> BDKRB2/EDNRA/EDNRB
- BCR/ABL1 -> STAT5A/104680321 [STAT5B]; GRB2
- BCR/ABL1 -> the complex of CRKL/CRK + CBL (phosphorylation)
- the complex of CRKL/CRK + CBL -> PIK3CD group
- STAT5A/104680321 [STAT5B] => BCL2L1; PIM1/PIM2
- GRB2 -> SOS1/SOS2
- SOS1/SOS2 -> KRAS/HRAS/NRAS
- PTEN -/- Phosphatidylinositol-3,4,5-trisphosphate
- NKX3-1 -/- AKT3 group
- CDKN2A -/- the complex of CCND1/CCND2/CCND3 + CDK4/CDK6
- TERT -> DNA
- the complex of MYC + MAX -| ZBTB17
- the complex of MYC + MAX => CKS1B group (CKS1B, CKS2, 104660852 [CKS1], 115900272 [CKS1])
- ZBTB17 => CDKN2B
- CDKN2B -| the complex of CCND1/CCND2/CCND3 + CDK4/CDK6
- CKS1B group -> the complex of SKP2 + SKP1 group (SKP1, CUL1, RBX1, 104677263 [SKP1])
- the complex of SKP2 + SKP1 group -| CDKN1B
- CDKN1B -| the complex of CDK2 + CCNE1/CCNE2
- the complex of CDK2 + CCNE1/CCNE2 phosphorylates RB1
- AGT -> BDKRB2/EDNRA/EDNRB
- IL2 group (IL2, IL3, IL4, IL5, IL6, IL7, IL12A, IL12B, IL13, IL15, IL23A, EPO, IFNA8, IFNA6, IFNG, 104670273 [IFNA], 104670276 [IFNA], 104670280 [IFNA], 104670290 [IFNA], 104670292 [IFNA], 104680728 [IFNA], 115893964 [IFNA], 115893973 [IFNA]) -> IL2RA group (IL2RA, IL2RB, IL2RG, IL3RA, IL4R, CSF2RB, IL5RA, IL6R, IL6ST, IL7R, IL12RB1, IL12RB2, IL13RA1, IL15RA, IL23R, EPOR, IFNAR1, IFNAR2, IFNGR1, IFNGR2)
- IL2RA group -> JAK1/JAK2/JAK3
- JAK1/JAK2/JAK3 -> STAT3; STAT1; STAT5A/104680321 [STAT5B]; STAT2/STAT4/STAT6 (phosphorylation)
- STAT3 => VEGFA group
- STAT1 => VEGFA group
- TGFA -> EGFR
- EGFR -> PIK3CD group; JAK1/JAK2/JAK3; PLCG1/PLCG2
- PLCG1/PLCG2 -> Diacylglycerol; Calcium cation
- PRKCA/PRKCB/PRKCG -> ARAF/BRAF/RAF1; ELK1
- PRKCA/PRKCB/PRKCG ..> KRAS/HRAS/NRAS
- Calcium cation -> PRKCA/PRKCB/PRKCG; CALML6 group (CALML6, CALML4, CALM2, CALML5, CALML3, CALM1, CALM3, 104656871 [CALM], 104662055 [CALM], 104674211 [CALM], 104680741 [CALM])
- CALML6 group -> CAMK2G group (CAMK2G, CAMK2A, CAMK2B, CAMK2D)
- CAMK2G group -> KRAS/HRAS/NRAS (indirect effect)
- PDGFA/PDGFB -> PDGFRA/PDGFRB
- PDGFRA/PDGFRB -> PLCG1/PLCG2; GRB2; PIK3CD group
- IGF1/IGF2 -> IGF1R
- IGF1R -> PLCG1/PLCG2; GRB2; PIK3CD group
- KITLG -> KIT
- KIT -> PIK3CD group; GRB2
- FLT3LG -> FLT3
- FLT3 -> PIK3CD group; GRB2
- EGF -> EGFR
- ERBB2 -> PIK3CD group; JAK1/JAK2/JAK3
- EML4/ALK -> JAK1/JAK2/JAK3; PIK3CD group
- EML4/ALK -> KRAS/HRAS/NRAS (indirect effect)
- RASSF5/104661745 [RASSF5] --- RASSF1
- HGF -> MET
- MET -> GRB2
- FGF1 group (FGF1, FGF2, FGF5, FGF9, FGF10, FGF8, FGF7, FGF20, FGF6, FGF17, FGF18, FGF22, FGF16, FGF3, FGF4, FGF19, FGF21, FGF23) -> FGFR1 group (FGFR1, FGFR2, FGFR3, FGFR4)
- FGFR1 group -> GRB2
- NTRK1 group (NTRK1, TPM3, TPR, TFG, 104677298 [TPM3], 115898675 [TPM3]) ..> KRAS/HRAS/NRAS
- RET/CCDC6/NCOA4 ..> KRAS/HRAS/NRAS
- RASSF1 -/- KRAS/HRAS/NRAS
- DAPK2/DAPK3/DAPK1 -/- MAPK1/MAPK3
- PAX8/PPARG --- RXRA/RXRB/RXRG
- Estradiol-17beta --- the complex of NCOA1/NCOA3 + FOS/JUN/SP1 + ESR1/ESR2
- the complex of NCOA1/NCOA3 + FOS/JUN/SP1 + ESR1/ESR2 => CCND1; MYC; PPARD
- ZBTB16/RARA => JUP; CCNA2/CCNA1
- JUP => PPARD; MYC; CCND1
- JUP --- TCF7 group
- RARA group (RARA, 104678056 [PML], 115891998 [PML], 115897517 [PML], 115897528 [PML]) -| SPI1
- RARA group => JUP; CCNA2/CCNA1
- SPI1 -/- CSF3R; CSF2RA; CSF1R
- RUNX1/RUNX1T1 -| SPI1; CEBPA
- RUNX1/RUNX1T1 => JUP
- RUNX1/RUNX1T1 -/- CSF1R
- CEBPA -/- CSF3R; IL6; E2F1/E2F2/E2F3; MYC
- RUNX1 -/- CSF1R
- EML4/ALK -> PLCG1/PLCG2
- Retinoate/9-cis-Retinoic acid -/- the complex of RARB + RXRA/RXRB/RXRG
- Estradiol-17beta --- ESR1/ESR2

Genes
- GNB1 (104653553): guanine nucleotide-binding protein G(I)/G(S)/G(T) subunit beta-1 [K04536]
- CALML6 (104653554): calmodulin-like protein 6 isoform X2 [K02183]
- BCL2L1 (104653720): bcl-2-like protein 1 isoform X1 [K04570]
- POLK (104653753): DNA polymerase kappa isoform X1 [K03511; EC 2.7.7.7]
- RET (104653928): proto-oncogene tyrosine-protein kinase receptor Ret isoform X1 [K05126; EC 2.7.10.1]
- ETS1 (104653963): protein C-ets-1 isoform X2 [K02678]
- AKT3 (104654186): RAC-gamma serine/threonine-protein kinase isoform X1 [K04456; EC 2.7.11.1]
- RUNX1T1 (104654243): LOW QUALITY PROTEIN: protein CBFA2T1 [K10053]
- CDKN2B (104654271): cyclin-dependent kinase 4 inhibitor B [K04685]
- CDKN2A (104654275): cyclin-dependent kinase inhibitor 2A isoform X1 [K06621]
- MGST2 (104654333): microsomal glutathione S-transferase 2 isoform X1 [K00799; EC 2.5.1.18]
- LPAR4 (104654349): lysophosphatidic acid receptor 4 [K04275]
- MTOR (104654362): serine/threonine-protein kinase mTOR isoform X1 [K07203; EC 2.7.11.1]
- TRAF3 (104654431): TNF receptor-associated factor 3 isoform X1 [K03174]
- HSP90AA1 (104654438): heat shock protein HSP 90-alpha [K04079]
- BDKRB2 (104654481): B2 bradykinin receptor isoform X1 [K03916]
- HRAS (104654600): GTPase HRas isoform X1 [K02833]
- ITGA2B (104654717): integrin alpha-IIb [K06476]
- FZD2 (104654721): frizzled-2 [K02235]
- HDAC1 (104654770): histone deacetylase 1 [K06067; EC 3.5.1.98]
- E2F3 (104654803): transcription factor E2F3 isoform X1 [K06620]
- FGF5 (104654819): fibroblast growth factor 5 isoform X1 [K04358]
- ADCY6 (104654871): adenylate cyclase type 6 [K08046; EC 4.6.1.1]
- HEYL (104654874): hairy/enhancer-of-split related with YRPW motif-like protein isoform X1 [K09091]
- RAC3 (104654979): ras-related C3 botulinum toxin substrate 3 isoform X1 [K07861]
- TGFBR2 (104655082): TGF-beta receptor type-2 isoform X1 [K04388; EC 2.7.11.30]
- RARA (104655108): retinoic acid receptor alpha isoform X1 [K08527]
- FZD6 (104655138): frizzled-6 isoform X1 [K02376]
- XIAP (104655196): E3 ubiquitin-protein ligase XIAP [K04725; EC 2.3.2.27]
- HIF1A (104655242): hypoxia-inducible factor 1-alpha isoform X2 [K08268]
- FZD1 (104655247): frizzled-1 [K02432]
- LAMA2 (104655298): laminin subunit alpha-2 isoform X1 [K05637]
- ROCK1 (104655463): LOW QUALITY PROTEIN: rho-associated protein kinase 1 [K04514; EC 2.7.11.39]
- F2R (104655485): proteinase-activated receptor 1 [K03914]
- FZD10 (104655547): frizzled-10 [K02842]
- CDH1 (104655589): LOW QUALITY PROTEIN: cadherin-1 [K05689]
- JAG1 (104655766): protein jagged-1 [K06052]
- PLCB4 (104655777): 1-phosphatidylinositol 4,5-bisphosphate phosphodiesterase beta-4 isoform X1 [K05858; EC 3.1.4.11]
- NQO1 (104655880): NAD(P)H dehydrogenase [quinone] 1 isoform X2 [K00355; EC 1.6.5.2]
- DAPK2 (104655916): death-associated protein kinase 2 isoform X1 [K08803; EC 2.7.11.1]
- GNAI3 (104655987): guanine nucleotide-binding protein G(i) subunit alpha [K04630]
- GSTM4 (104656035): glutathione S-transferase Mu 4 isoform X1 [K00799; EC 2.5.1.18]
- 104656061: glutathione S-transferase Mu 2 isoform X3 [K00799; EC 2.5.1.18]
- 104656071: glutathione S-transferase Mu 5 [K00799; EC 2.5.1.18]
- E2F2 (104656129): LOW QUALITY PROTEIN: transcription factor E2F2 [K09389]
- CCNE1 (104656155): G1/S-specific cyclin-E1 isoform X1 [K06626]
- 104656242: fumarate hydratase, mitochondrial-like [K01679; EC 4.2.1.2]
- GADD45G (104656307): growth arrest and DNA damage-inducible protein GADD45 gamma [K04402]
- FGF9 (104656314): fibroblast growth factor 9 [K04358]
- FGF10 (104656317): fibroblast growth factor 10 [K04358]
- APAF1 (104656342): apoptotic protease-activating factor 1 isoform X1 [K02084]
- FZD4 (104656419): frizzled-4 isoform X2 [K02354]
- CHUK (104656469): inhibitor of nuclear factor kappa-B kinase subunit alpha isoform X1 [K04467; EC 2.7.11.10]
- WNT8B (104656476): protein Wnt-8b [K00714]
- FGF8 (104656501): fibroblast growth factor 8 isoform X1 [K04358]
- NFKB2 (104656517): nuclear factor NF-kappa-B p100 subunit isoform X3 [K04469]
- SUFU (104656524): suppressor of fused homolog isoform X1 [K06229]
- GSTO1 (104656552): glutathione S-transferase omega-1 [K00799; EC 2.5.1.18]
- GSTO2 (104656553): glutathione S-transferase omega-2 [K00799; EC 2.5.1.18]
- IL2RG (104656782): cytokine receptor common subunit gamma [K05070]
- 104656871: calmodulin-like [K02183]
- FGF7 (104656917): fibroblast growth factor 7 [K04358]
- HDAC2 (104657112): histone deacetylase 2 isoform X1 [K06067; EC 3.5.1.98]
- ARHGEF12 (104657228): LOW QUALITY PROTEIN: rho guanine nucleotide exchange factor 12 [K07532]
- CBL (104657236): E3 ubiquitin-protein ligase CBL isoform X1 [K04707; EC 2.3.2.27]
- NKX3-1 (104657287): homeobox protein Nkx-3.1 [K09348]
- GNG12 (104657305): guanine nucleotide-binding protein G(I)/G(S)/G(O) subunit gamma-12 [K04347]
- GADD45A (104657306): growth arrest and DNA damage-inducible protein GADD45 alpha [K04402]
- IL12RB2 (104657309): interleukin-12 receptor subunit beta-2 [K05064]
- IL23R (104657311): interleukin-23 receptor [K05065]
- IL5RA (104657349): interleukin-5 receptor subunit alpha isoform X2 [K05067]
- EDN1 (104657358): endothelin-1 [K16366]
- IGF1 (104657459): insulin-like growth factor I isoform X1 [K05459]
- HSP90B1 (104657467): endoplasmin [K09487]
- TXNRD1 (104657477): thioredoxin reductase 1, cytoplasmic isoform X1 [K22182; EC 1.8.1.9]
- PLEKHG5 (104657573): pleckstrin homology domain-containing family G member 5 isoform X1 [K19464]
- TGFBR1 (104657765): TGF-beta receptor type-1 isoform X1 [K04674; EC 2.7.11.30]
- CTBP2 (104657769): C-terminal-binding protein 2 isoform X1 [K04496; EC 1.1.1.428]
- SMAD2 (104657832): mothers against decapentaplegic homolog 2 [K04500]
- ESR1 (104657857): estrogen receptor isoform X1 [K08550]
- RXRB (104657982): retinoic acid receptor RXR-beta isoform X3 [K08525]
- RARB (104658073): retinoic acid receptor beta isoform X2 [K08528]
- FGF20 (104658202): fibroblast growth factor 20 [K04358]
- TRAF6 (104658364): LOW QUALITY PROTEIN: TNF receptor-associated factor 6 [K03175; EC 2.3.2.27]
- NCOA1 (104658456): nuclear receptor coactivator 1 isoform X1 [K09101; EC 2.3.1.48]
- ADCY3 (104658457): adenylate cyclase type 3 isoform X1 [K08043; EC 4.6.1.1]
- MDM2 (104658667): E3 ubiquitin-protein ligase Mdm2 isoform X1 [K06643; EC 2.3.2.27]
- IFNAR2 (104658748): interferon alpha/beta receptor 2 isoform X1 [K05131]
- IFNAR1 (104658750): interferon alpha/beta receptor 1 isoform X1 [K05130]
- RUNX1 (104658772): runt-related transcription factor 1 isoform X1 [K08367]
- IFNGR2 (104658778): interferon gamma receptor 2 isoform X1 [K05133]
- COL4A6 (104658850): collagen alpha-6(IV) chain isoform X1 [K06237]
- KIT (104658855): mast/stem cell growth factor receptor Kit isoform X1 [K05091; EC 2.7.10.1]
- PDGFRA (104658857): platelet-derived growth factor receptor alpha isoform X1 [K04363; EC 2.7.10.1]
- CXCL8 (104658873): LOW QUALITY PROTEIN: interleukin-8 [K10030]
- WNT2B (104658925): protein Wnt-2b [K00182]
- BAK1 (104658958): bcl-2 homologous antagonist/killer [K14021]
- CCND2 (104658979): G1/S-specific cyclin-D2 [K10151]
- FGF23 (104658982): fibroblast growth factor 23 [K22428]
- FGF6 (104658983): fibroblast growth factor 6 [K04358]
- BIRC5 (104659300): baculoviral IAP repeat-containing protein 5 [K08731]
- CEBPA (104659570): CCAAT/enhancer-binding protein alpha [K09055]
- CTNNA3 (104659618): catenin alpha-3 [K05691]
- PLCB2 (104659669): 1-phosphatidylinositol 4,5-bisphosphate phosphodiesterase beta-2 isoform X1 [K05858; EC 3.1.4.11]
- RASGRP1 (104659684): RAS guanyl-releasing protein 1 isoform X2 [K04350]
- BRAF (104659700): serine/threonine-protein kinase B-raf isoform X2 [K04365; EC 2.7.11.1]
- TCF7L1 (104659731): transcription factor 7-like 1 isoform X2 [K04490]
- GNGT2 (104659743): guanine nucleotide-binding protein G(I)/G(S)/G(O) subunit gamma-T2 [K04549]
- LAMA4 (104659760): laminin subunit alpha-4 isoform X1 [K06241]
- SKP1 (104659810): S-phase kinase-associated protein 1 [K03094]
- TCF7 (104659811): transcription factor 7 isoform X9 [K02620]
- IL4 (104659834): interleukin-4 isoform X1 [K05430]
- IL13 (104659835): interleukin-13 isoform X1 [K05435]
- IL5 (104659838): interleukin-5 [K05428]
- IL3 (104659849): interleukin-3 [K04736]
- HEY2 (104660010): hairy/enhancer-of-split related with YRPW motif protein 2 [K09091]
- WNT6 (104660036): protein Wnt-6 [K00445]
- WNT10A (104660037): protein Wnt-10a [K01357]
- CSF3R (104660161): granulocyte colony-stimulating factor receptor isoform X1 [K05061]
- APPL1 (104660203): DCC-interacting protein 13-alpha isoform X1 [K08733]
- EDNRA (104660209): endothelin-1 receptor isoform X1 [K04197]
- EDNRB (104660230): endothelin receptor type B [K04198]
- E2F1 (104660298): transcription factor E2F1 [K17454]
- CCNE2 (104660331): G1/S-specific cyclin-E2 isoform X2 [K06626]
- NOTCH2 (104660335): neurogenic locus notch homolog protein 2 isoform X1 [K20994]
- ABL1 (104660552): tyrosine-protein kinase ABL1 isoform X1 [K06619; EC 2.7.10.2]
- LAMC3 (104660568): laminin subunit gamma-3 [K06247]
- 104660849: guanine nucleotide-binding protein G(I)/G(S)/G(O) subunit gamma-5 [K04542]
- 104660852: cyclin-dependent kinase regulatory subunit CKS1 [K02219]
- GNG10 (104660869): guanine nucleotide-binding protein G(I)/G(S)/G(O) subunit gamma-10 [K04545]
- GNB5 (104660908): guanine nucleotide-binding protein subunit beta-5 [K04539]
- JAK3 (104660959): tyrosine-protein kinase JAK3 isoform X2 [K11218; EC 2.7.10.2]
- DCC (104660977): netrin receptor DCC [K06765]
- F2RL3 (104660989): proteinase-activated receptor 4 isoform X1 [K04236]
- NOTCH3 (104661025): neurogenic locus notch homolog protein 3 isoform X2 [K20995]
- 104661043: prostaglandin E receptor 1 [K04258]
- 104661051: LOW QUALITY PROTEIN: cAMP-dependent protein kinase catalytic subunit alpha [K04345; EC 2.7.11.11]
- TGFA (104661322): protransforming growth factor alpha isoform X1 [K08774]
- TP53 (104661662): cellular tumor antigen p53 [K04451]
- FLT3 (104661678): receptor-type tyrosine-protein kinase FLT3 isoform X1 [K05092; EC 2.7.10.1]
- RASSF5 (104661735): ras association domain-containing protein 5 [K08015]
- 104661745: Ras association domain-containing protein 5 [K08015]
- IL2 (104661748): interleukin-2 [K05429]
- FGF2 (104661758): fibroblast growth factor 2 [K18497]
- 104661761: cytochrome c [K08738]
- CCNA2 (104661791): cyclin-A2 [K06627]
- PIM2 (104661800): serine/threonine-protein kinase pim-2 [K08806; EC 2.7.11.1]
- SKP2 (104662024): S-phase kinase-associated protein 2 isoform X1 [K03875]
- IL7R (104662030): interleukin-7 receptor subunit alpha [K05072]
- 104662055: calmodulin [K02183]
- PRKACG (104662061): cAMP-dependent protein kinase catalytic subunit gamma isoform X1 [K04345; EC 2.7.11.11]
- PIK3R3 (104662124): phosphatidylinositol 3-kinase regulatory subunit gamma [K02649]
- KITLG (104662215): kit ligand isoform X1 [K05461]
- CASP7 (104662231): caspase-7 isoform X1 [K04397; EC 3.4.22.60]
- TGFB2 (104662252): transforming growth factor beta-2 proprotein isoform X1 [K13376]
- NFKB1 (104662315): nuclear factor NF-kappa-B p105 subunit isoform X1 [K02580]
- 104662429: glutathione S-transferase Mu 2-like [K00799; EC 2.5.1.18]
- WNT5B (104662531): protein Wnt-5b [K00444]
- MAP2K1 (104662575): dual specificity mitogen-activated protein kinase kinase 1 [K04368; EC 2.7.12.2]
- SMAD3 (104662580): mothers against decapentaplegic homolog 3 isoform X2 [K23605]
- CALML4 (104662590): LOW QUALITY PROTEIN: calmodulin-like protein 4 [K02183]
- ADCY4 (104662674): adenylate cyclase type 4 isoform X1 [K08044; EC 4.6.1.1]
- LPAR6 (104662759): lysophosphatidic acid receptor 6 [K04273]
- RB1 (104662760): retinoblastoma-associated protein [K06618]
- RPS6KB1 (104662932): ribosomal protein S6 kinase beta-1 isoform X1 [K04688; EC 2.7.11.1]
- GSTA4 (104662936): glutathione S-transferase A4 [K00799; EC 2.5.1.18]
- 104662944: glutathione S-transferase A3 [K00799; EC 2.5.1.18]
- 104662954: glutathione S-transferase A1 [K00799; EC 2.5.1.18]
- 104662965: glutathione S-transferase A1-like [K00799; EC 2.5.1.18]
- SOS1 (104663024): son of sevenless homolog 1 isoform X1 [K03099]
- PIK3CD (104663050): phosphatidylinositol 4,5-bisphosphate 3-kinase catalytic subunit delta isoform isoform X1 [K00922; EC 2.7.1.153]
- PLD2 (104663087): phospholipase D2 [K01115; EC 3.1.4.4]
- RALA (104663117): ras-related protein Ral-A [K07834]
- GLI3 (104663129): transcriptional activator GLI3 [K06230]
- MSH6 (104663162): DNA mismatch repair protein Msh6 [K08737]
- MSH2 (104663167): DNA mismatch repair protein Msh2 [K08735]
- CALM2 (104663170): calmodulin-2 [K02183]
- EPAS1 (104663183): endothelial PAS domain-containing protein 1 [K09095]
- CDC42 (104663221): cell division control protein 42 homolog [K04393]
- WNT4 (104663222): protein Wnt-4 [K00408]
- ITGB1 (104663301): integrin beta-1 isoform X1 [K05719]
- GNAQ (104663314): guanine nucleotide-binding protein G(q) subunit alpha [K04634]
- CSF2RA (104663344): granulocyte-macrophage colony-stimulating factor receptor subunit alpha [K05066]
- IL3RA (104663347): interleukin-3 receptor subunit alpha isoform X2 [K04737]
- CKS1B (104663482): cyclin-dependent kinases regulatory subunit 1 [K02219]
- IL6R (104663493): interleukin-6 receptor subunit alpha isoform X1 [K05055]
- TPM3 (104663504): tropomyosin alpha-3 chain isoform X5 [K09290]
- CCDC6 (104663676): LOW QUALITY PROTEIN: coiled-coil domain-containing protein 6 [K09288]
- GNAS (104663797): guanine nucleotide-binding protein G(s) subunit alpha isoforms XLas isoform X1 [K04632]
- 104663799: neuroendocrine secretory protein 55 [K04632]
- LAMA5 (104663822): LOW QUALITY PROTEIN: laminin subunit alpha-5 [K06240]
- BIRC7 (104663843): baculoviral IAP repeat-containing protein 7 isoform X1 [K16061]
- ALK (104663931): ALK tyrosine kinase receptor isoform X1 [K05119; EC 2.7.10.1]
- FGF17 (104663951): fibroblast growth factor 17 isoform X1 [K04358]
- IFNG (104664085): interferon gamma [K04687]
- IL13RA1 (104664105): interleukin-13 receptor subunit alpha-1 [K05076]
- LPAR1 (104664137): lysophosphatidic acid receptor 1 [K04289]
- LAMB3 (104664167): laminin subunit beta-3 [K06244]
- JUN (104664278): transcription factor AP-1 [K04448]
- CXCL12 (104664320): stromal cell-derived factor 1 isoform X1 [K10031]
- PTGS2 (104664377): prostaglandin G/H synthase 2 [K11987; EC 1.14.99.1]
- TPR (104664421): nucleoprotein TPR [K09291]
- TCF7L2 (104664436): transcription factor 7-like 2 isoform X1 [K04491]
- ELOC (104664485): elongin-C isoform X1 [K03872]
- PAX8 (104664521): paired box protein Pax-8 isoform X1 [K09293]
- VEGFD (104664532): vascular endothelial growth factor D [K05449]
- ARAF (104664593): serine/threonine-protein kinase A-Raf [K08845; EC 2.7.11.1]
- ELK1 (104664595): ETS domain-containing protein Elk-1 [K04375]
- DVL3 (104664635): segment polarity protein dishevelled homolog DVL-3 isoform X1 [K02353]
- GSTP1 (104664729): glutathione S-transferase P [K23790; EC 2.5.1.18]
- RPS6KB2 (104664740): ribosomal protein S6 kinase beta-2 isoform X1 [K04688; EC 2.7.11.1]
- RELA (104664815): transcription factor p65 [K04735]
- LRP5 (104664820): low-density lipoprotein receptor-related protein 5 isoform X1 [K03068]
- CALML5 (104664834): calmodulin-like protein 5 [K02183]
- CALML3 (104664835): calmodulin-like protein 3 [K02183]
- IL15RA (104664843): interleukin-15 receptor subunit alpha isoform X4 [K05074]
- IL2RA (104664846): interleukin-2 receptor subunit alpha isoform X4 [K05068]
- GNA12 (104664964): guanine nucleotide-binding protein subunit alpha-12 [K04346]
- PDGFA (104664975): platelet-derived growth factor subunit A isoform X1 [K04359]
- IL12A (104665012): interleukin-12 subunit alpha isoform X1 [K05406]
- PIK3CB (104665061): phosphatidylinositol 4,5-bisphosphate 3-kinase catalytic subunit beta isoform isoform X1 [K00922; EC 2.7.1.153]
- WNT11 (104665095): protein Wnt-11 isoform X3 [K01384]
- COL4A5 (104665145): collagen alpha-5(IV) chain isoform X1 [K06237]
- CTNNA2 (104665148): catenin alpha-2 isoform X1 [K05691]
- BRCA2 (104665294): breast cancer type 2 susceptibility protein isoform X2 [K08775]
- DAPK3 (104665431): death-associated protein kinase 3 [K08803; EC 2.7.11.1]
- GNA11 (104665456): guanine nucleotide-binding protein subunit alpha-11 [K04635]
